Lipoprotein biosynthesis (signal peptide cleavage) in Pseudochelatococcus contaminans

Class: Protein modification. Proteins placed by automatic annotation (unreviewed entries).

Other members. Genes: lspA (FHS81_001568, A0A7W5Z3I3), lspA (FHS81_003310, A0A7W5Z6P5)
